L-kynurenine degradation in Pacificispira spongiicola

Class: Amino-acid degradation. Proteins placed by automatic annotation (unreviewed entries).

Sub-pathway: L-alanine and anthranilate from L-kynurenine
Step 1 of 1: kynureninase (EC 3.7.1.3). Genes: kynU (HH303_15000, A0A7Y0HHD7)
  3-hydroxy-L-kynurenine + H2O = 3-hydroxyanthranilate + L-alanine + H(+) [RHEA:25143]
  L-kynurenine + H2O = anthranilate + L-alanine + H(+) [RHEA:16813]
